A KEGG organism pathway
Organism: Hungateiclostridiaceae bacterium KB18 (Prokaryotes > Bacteria > Clostridia > unclassified Oscillospiraceae)
Derived from the reference map by orthology, which does not show that the pathway is active here.

Genes:
- A4V00_00160: hypothetical protein [K01448; EC 3.5.1.28]
- A4V00_07365: cell wall hydrolase [K01448; EC 3.5.1.28]
- A4V00_12170: hypothetical protein [K04771; EC 3.4.21.107]
- A4V00_07125: hypothetical protein [K04771; EC 3.4.21.107]

The pathway described above: Cationic antimicrobial peptide (CAMP) resistance - Hungateiclostridiaceae bacterium KB18
KEGG pathway ruk01503
Class: Human Diseases > Drug resistance: antimicrobial

Cationic antimicrobial peptides (CAMPs) play an important role in host defense against microbial infection and are key components of the innate immune response. These are found among all classes of life ranging from prokaryotes to humans. In addition to the natural peptides, thousands of synthetic variants have been produced. CAMPs weaken the integrity of the bacterial inner and outer membranes and subsequently kill bacterial cells. On the other hand, bacteria have developed a number of mechanisms against CAMPs. These resistance mechanisms include decreased affinity to CAMPs by substitution of anionic cell surface constituents with cationic molecules; biosynthesis and crosslinking of cell envelope components; external trapping mechanisms that bind or neutralize the CAMPs by direct secretion of proteins, or the release of CAMPs binding molecules from the host cell surface; membrane efflux pumps; and production of peptidases.
